Organism: Arabis alpina
Source: PlantRegMap
Method: promoter motif matches that lie in conserved elements or pass the FunTFBS conservation filter

Targets with a functional binding site (FunTFBS) (26):
AALP_AA2G007700, AALP_AA7G184500, AALP_AA4G114800, AALP_AA3G123000, AALP_AA8G316100, AALP_AA6G026100, AALP_AA4G193200, AALP_AA7G050600, AALP_AA1G261800, AALP_AA6G035000, AALP_AA1G114200, AALP_AA6G031900, AALP_AA7G050700, AALP_AA3G082500, AALP_AA5G282300, AALP_AA2G109900, AALP_AA8G316000, AALP_AAs59482U000300, AALP_AA6G048200, AALP_AA2G006600, AALP_AA1G177600, AALP_AA6G137000, AALP_AA5G053700, AALP_AA8G412100, AALP_AA3G082400,
AALP_AA4G108000

Targets with a motif in a conserved element (80):
AALP_AA1G029000, AALP_AA1G213700, AALP_AA8G151900, AALP_AA7G212200, AALP_AA3G134000, AALP_AA2G176700, AALP_AA2G176800, AALP_AA4G133600, AALP_AA3G013900, AALP_AA6G248100, AALP_AA4G097800, AALP_AA1G072900, AALP_AA8G238100, AALP_AA4G199800, AALP_AA2G091400, AALP_AA2G195400, AALP_AA5G138300, AALP_AA8G474500, AALP_AA2G203500, AALP_AA5G283000, AALP_AA3G351600, AALP_AA7G134600, AALP_AA4G224100, AALP_AA8G075600, AALP_AA8G055500,
AALP_AA3G161700, AALP_AA1G184900, AALP_AA4G230000, AALP_AA5G158300, AALP_AA2G151000, AALP_AA2G223300, AALP_AA2G118600, AALP_AA4G188500, AALP_AA6G330900, MLO, AALP_AA5G136300, AALP_AA5G234300, AALP_AA5G154600, AALP_AA1G016400, AALP_AA1G202100, AALP_AA1G071300, AALP_AA1G108500, AALP_AA1G220800, AALP_AA2G139900, AALP_AA8G243500, AALP_AA6G333400, AALP_AA5G166700, AALP_AA4G091400, AALP_AA8G475500, AALP_AA5G122700,
AALP_AA2G106400, AALP_AA4G062000, AALP_AA1G047800, AALP_AA7G252300, AALP_AAs73675U000300, AALP_AA8G217300, AALP_AA4G010900, AALP_AA6G126800, AALP_AA2G253000, AALP_AA8G160300, AALP_AA3G017400, AALP_AA6G016300, AALP_AA2G158500, AALP_AA6G010200, AALP_AA3G343900, AALP_AA8G217400, AALP_AA2G070400, AALP_AA8G381100, AALP_AA2G149800, AALP_AA1G042400, AALP_AA8G232900, AALP_AA3G017500, AALP_AA7G028600, AALP_AA5G044700, AALP_AA8G492900,
AALP_AA2G240700, AALP_AAs45999U001400, AALP_AA6G019200, AALP_AA8G208100, AALP_AA5G005200

Regulon: AALP_AA1G066300 targets
